Pathway: Pentose phosphate pathway - Rubrivivax benzoatilyticus
KEGG pathway rbn00030
Organism: Rubrivivax benzoatilyticus (Prokaryotes > Bacteria > Betaproteobacteria > Rubrivivax)
Derived from the reference map by orthology, which does not show that the pathway is active here.
Class: Metabolism > Carbohydrate metabolism

[Pentose phosphate pathway, non-oxidative phase, fructose-6P => ribose-5P (module M00007, complete in this genome)]
1) D-Fructose 6-phosphate + D-Glyceraldehyde 3-phosphate <=> D-Erythrose 4-phosphate + D-Xylulose 5-phosphate (R01067, EC 2.2.1.1). Catalysed by transketolase: RBXJA2T_02652, RBXJA2T_18678.
2) D-Erythrose 4-phosphate + D-Fructose 6-phosphate <=> Sedoheptulose 7-phosphate + D-Glyceraldehyde 3-phosphate. Sedoheptulose 7-phosphate + D-Glyceraldehyde 3-phosphate <=> D-Erythrose 4-phosphate + D-Fructose 6-phosphate (R08575, EC 2.2.1.2). Catalysed by transaldolase: RBXJA2T_15378.
3) Sedoheptulose 7-phosphate + D-Glyceraldehyde 3-phosphate <=> D-Ribose 5-phosphate + D-Xylulose 5-phosphate (R01641, EC 2.2.1.1). Catalysed by transketolase: RBXJA2T_02652, RBXJA2T_18678.
4) D-Xylulose 5-phosphate <=> D-Ribulose 5-phosphate. D-Ribulose 5-phosphate <=> D-Xylulose 5-phosphate (R01529, EC 5.1.3.1). Catalysed by ribulose-phosphate 3-epimerase: RBXJA2T_03196, RBXJA2T_18698.
5) D-Ribulose 5-phosphate <=> D-Ribose 5-phosphate. D-Ribose 5-phosphate <=> D-Ribulose 5-phosphate (R01056, EC 5.3.1.6). Catalysed by ribose 5-phosphate isomerase A: RBXJA2T_00430.

[Pentose phosphate pathway (Pentose phosphate cycle) (module M00004, partly present)]
1) beta-D-Glucose 6-phosphate => D-Glucono-1,5-lactone 6-phosphate. beta-D-Glucose 6-phosphate + NADP+ <=> D-Glucono-1,5-lactone 6-phosphate + NADPH + H+ (R02736, EC 1.1.1.363, 1.1.1.49). Catalysed by glucose-6-phosphate 1-dehydrogenase: RBXJA2T_00995. Alternatively: beta-D-Glucose 6-phosphate + NAD+ <=> D-Glucono-1,5-lactone 6-phosphate + NADH + H+ (R10907, EC 1.1.1.363). Catalysed by glucose-6-phosphate 1-dehydrogenase: RBXJA2T_00995.
2) D-Glucono-1,5-lactone 6-phosphate => 6-Phospho-D-gluconate. Reaction R02035. No gene is listed for this step.
3) 6-Phospho-D-gluconate => D-Ribulose 5-phosphate. Reaction R01528 or R10221. No gene is listed for this step.
4) D-Ribulose 5-phosphate <=> D-Xylulose 5-phosphate. Reaction R01529 (RBXJA2T_03196, RBXJA2T_18698), as in step 4 of module M00007.
5) From the product of step 3: D-Ribulose 5-phosphate <=> D-Ribose 5-phosphate. Reaction R01056 (RBXJA2T_00430), as in step 5 of module M00007.
6) D-Ribose 5-phosphate + D-Xylulose 5-phosphate <=> Sedoheptulose 7-phosphate + D-Glyceraldehyde 3-phosphate. Reaction R01641 (RBXJA2T_02652, RBXJA2T_18678), as in step 3 of module M00007.
7) Sedoheptulose 7-phosphate + D-Glyceraldehyde 3-phosphate <=> D-Erythrose 4-phosphate + D-Fructose 6-phosphate. Reaction R08575 (RBXJA2T_15378), as in step 2 of module M00007.
8) D-Erythrose 4-phosphate + D-Xylulose 5-phosphate <=> D-Fructose 6-phosphate + D-Glyceraldehyde 3-phosphate. Reaction R01067 (RBXJA2T_02652, RBXJA2T_18678), as in step 1 of module M00007.
9) D-Fructose 6-phosphate <=> alpha-D-Glucose 6-phosphate. alpha-D-Glucose 6-phosphate <=> D-Fructose 6-phosphate (R13199, EC 5.3.1.9). Catalysed by glucose-6-phosphate isomerase: pgi (RBXJA2T_15383).
10) alpha-D-Glucose 6-phosphate <=> beta-D-Glucose 6-phosphate (R02739, EC 5.3.1.9). Catalysed by glucose-6-phosphate isomerase: pgi.

[Entner-Doudoroff pathway, glucose-6P => glyceraldehyde-3P + pyruvate (module M00008, partly present)]
1) beta-D-Glucose 6-phosphate => D-Glucono-1,5-lactone 6-phosphate. Reaction R02736 (RBXJA2T_00995), as in step 1 of module M00004.
2) D-Glucono-1,5-lactone 6-phosphate => 6-Phospho-D-gluconate. Reaction R02035. No gene is listed for this step.
3) 6-Phospho-D-gluconate => 2-Dehydro-3-deoxy-6-phospho-D-gluconate. 6-Phospho-D-gluconate <=> 2-Dehydro-3-deoxy-6-phospho-D-gluconate + H2O (R02036, EC 4.2.1.12). Catalysed by phosphogluconate dehydratase: RBXJA2T_14896.
4) 2-Dehydro-3-deoxy-6-phospho-D-gluconate <=> D-Glyceraldehyde 3-phosphate + Pyruvate (R05605, EC 4.1.2.14). Catalysed by 2-dehydro-3-deoxyphosphogluconate aldolase / (4S)-4-hydroxy-2-oxoglutarate aldolase: RBXJA2T_14891.

[Formaldehyde assimilation, ribulose monophosphate pathway (module M00345, partly present)]
1) D-Ribulose 5-phosphate + Formaldehyde <=> D-arabino-Hex-3-ulose 6-phosphate. Reaction R05338. No gene is listed for this step.
2) D-arabino-Hex-3-ulose 6-phosphate <=> D-Fructose 6-phosphate. Reaction R05339. No gene is listed for this step.
3) D-Fructose 6-phosphate => D-Fructose 1,6-bisphosphate. ATP + D-Fructose 6-phosphate <=> ADP + D-Fructose 1,6-bisphosphate (R00756, EC 2.7.1.11). Catalysed by ATP-dependent phosphofructokinase / diphosphate-dependent phosphofructokinase: RBXJA2T_14491, RBXJA2T_16767.
4) D-Fructose 1,6-bisphosphate <=> D-Glyceraldehyde 3-phosphate. D-Fructose 1,6-bisphosphate <=> Glycerone phosphate + D-Glyceraldehyde 3-phosphate (R01068, EC 4.1.2.13). Catalysed by fructose-bisphosphate aldolase, class II: RBXJA2T_06270, RBXJA2T_18668.

[Further reactions]
* D-Ribose 5-phosphate <=> 5-Phospho-alpha-D-ribose 1-diphosphate. ATP + D-Ribose 5-phosphate <=> AMP + 5-Phospho-alpha-D-ribose 1-diphosphate (R01049, EC 2.7.6.1). Catalysed by ribose-phosphate pyrophosphokinase: RBXJA2T_00155, RBXJA2T_15528.
* 2-Dehydro-3-deoxy-D-gluconate => 2-Dehydro-3-deoxy-6-phospho-D-gluconate. ATP + 2-Dehydro-3-deoxy-D-gluconate <=> ADP + 2-Dehydro-3-deoxy-6-phospho-D-gluconate (R01541, EC 2.7.1.45). Catalysed by 2-dehydro-3-deoxygluconokinase: RBXJA2T_01340.
* D-Fructose 6-phosphate <=> D-Fructose 1,6-bisphosphate. Diphosphate + D-Fructose 6-phosphate <=> Orthophosphate + D-Fructose 1,6-bisphosphate (R00764, EC 2.7.1.90). Catalysed by ATP-dependent phosphofructokinase / diphosphate-dependent phosphofructokinase: RBXJA2T_14491, RBXJA2T_16767.
* D-Fructose 1,6-bisphosphate => D-Fructose 6-phosphate. D-Fructose 1,6-bisphosphate + H2O <=> D-Fructose 6-phosphate + Orthophosphate (R00762, EC 3.1.3.11). Catalysed by fructose-1,6-bisphosphatase I / sedoheptulose-1,7-bisphosphatase: RBXJA2T_18688; fructose-1,6-bisphosphatase I: RBXJA2T_05818.
* alpha-D-Glucose 6-phosphate <=> beta-D-Fructose 6-phosphate (R02740, EC 5.3.1.9). Catalysed by glucose-6-phosphate isomerase: pgi.
* D-Gluconic acid <=> 2-Keto-D-gluconic acid. D-Gluconic acid + NADP+ <=> 2-Keto-D-gluconic acid + NADPH + H+ (R01739, EC 1.1.1.215). Catalysed by glyoxylate/hydroxypyruvate/2-ketogluconate reductase: RBXJA2T_17392.
* D-Glycerate => 2-Phospho-D-glycerate. D-Glycerate + ATP <=> 2-Phospho-D-glycerate + ADP (R08572, EC 2.7.1.165). Catalysed by glycerate 2-kinase: RBXJA2T_03838.
* alpha-D-Ribose 1-phosphate <=> D-Ribose 5-phosphate (R01057, EC 5.4.2.2). Catalysed by phosphoglucomutase: RBXJA2T_07458.
* beta-D-Glucose <=> D-Glucono-1,5-lactone. beta-D-Glucose + NAD+ <=> D-Glucono-1,5-lactone + NADH + H+ (R01520, EC 1.1.1.47). Catalysed by glucose 1-dehydrogenase: RBXJA2T_14881.
* beta-D-Glucose <=> D-Glucono-1,5-lactone. beta-D-Glucose + NADP+ <=> D-Glucono-1,5-lactone + NADPH + H+ (R01521, EC 1.1.1.47). Catalysed by glucose 1-dehydrogenase: RBXJA2T_14881.
* 2-Deoxy-D-ribose 5-phosphate <=> D-Glyceraldehyde 3-phosphate. 2-Deoxy-D-ribose 5-phosphate <=> D-Glyceraldehyde 3-phosphate + Acetaldehyde (R01066, EC 4.1.2.4). Catalysed by deoxyribose-phosphate aldolase: RBXJA2T_04678.

[Modules complete in this genome]
* PRPP biosynthesis, ribose-5P => PRPP (M00005)
* Pentose phosphate pathway, non-oxidative phase, fructose-6P => ribose-5P (M00007)
